MapMan bin: Protein translocation > nucleus > nucleocytoplasmic transport > nuclear pore complex (NPC) > outer ring > scaffold nucleoporin (ALADIN)
Species: Fragaria vesca
Database: MapMan bin assignment (PLAZA 5.0)
Identifier: 23.5.1.1.1.8
Parent bin: Protein translocation > nucleus > nucleocytoplasmic transport > nuclear pore complex (NPC) > outer ring

Genes assigned to this bin (1):
- FvH4_7g04320
